Phenylalanine metabolism in Peptostreptococcus russellii Calf135
Subsystem of AGORA2 Peptostreptococcus russellii Calf135, a genome-scale metabolic model of Peptostreptococcus russellii Calf135, version 2.01. It holds 8 reactions and 8 genes.
Reactions are grouped by the subsystem they have in other AGORA2 strains.

1. 3-deoxy-D-arabino-heptulosonate 7-phosphate synthetase, EC 4.1.2.15
   D-Erythrose 4-phosphate + H2O + Phosphoenolpyruvate -> 2-Dehydro-3-deoxy-D-arabino-heptonate 7-phosphate + phosphate  (cytoplasm)
   Genes: unknown gene and BMY82_RS02995 and unknown gene
   MetaNetX MNXR1486

2. 3-dehydroquinate synthase, EC 4.2.3.4
   2-Dehydro-3-deoxy-D-arabino-heptonate 7-phosphate -> 3-Dehydroquinate + phosphate  (cytoplasm)
   Genes: BMY82_RS06975
   MetaNetX MNXR1594

3. 3-dehydroquinate dehydratase, irreversible, EC 4.2.1.10
   3-Dehydroquinate -> 3-Dehydroshikimate + H2O  (cytoplasm)
   Genes: BMY82_RS00010
   MetaNetX MNXR55233

4. shikimate dehydrogenase, EC 1.1.1.25
   3-Dehydroshikimate + H+ + NADPH <-> NADP+ + Shikimate  (cytoplasm)
   Genes: BMY82_RS08205
   MetaNetX MNXR55917

5. L-arogenate:2-oxoglutarate aminotransferase, EC 2.6.1.57
   L-Arogenate + Oxaloacetate <-> L-aspartate + Prephenate  (cytoplasm)
   Genes: BMY82_RS06680 or BMY82_RS03665
   MetaNetX MNXR8691

6. Phenylalanine Transaminase, EC 2.6.1.1, 2.6.1.42, 2.6.1.5, 2.6.1.57, 2.6.1.58, 2.6.1.9
   2-Oxoglutarate + L-phenylalanine <-> L-glutamate + keto-phenylpyruvate  (cytoplasm)
   Genes: BMY82_RS03665 or BMY82_RS06680
   Rhea 25155; KEGG R00694; MetaNetX MNXR102631

7. 3-phosphoshikimate 1-carboxyvinyltransferase, EC 2.5.1.19
   Phosphoenolpyruvate + Shikimate 5-phosphate <-> 5-O-(1-Carboxyvinyl)-3-phosphoshikimate + phosphate  (cytoplasm)
   Genes: BMY82_RS07005
   MetaNetX MNXR4464

8. chorismate synthase, EC 4.2.3.5
   5-O-(1-Carboxyvinyl)-3-phosphoshikimate -> chorismate + phosphate  (cytoplasm)
   Genes: BMY82_RS07010
   MetaNetX MNXR1160